A KEGG organism pathway
Organism: Actinoplanes friuliensis (Prokaryotes > Bacteria > Actinomycetota > Actinoplanes)
Genes are placed on KEGG's reference pathway by orthology. The organism may not use every step.

Reaction sequence 1:
Step 1: Acetyl-CoA + Oxaloacetate <=> Citrate. Citrate + CoA <=> Acetyl-CoA + H2O + Oxaloacetate (R00351, EC 2.3.3.1). Catalysed by citrate synthase: AFR_02200, AFR_26960, AFR_03870, AFR_16665, AFR_16670.
Step 2: Citrate <=> Isocitrate. Citrate <=> cis-Aconitate + H2O (R01325, EC 4.2.1.3). Catalysed by aconitate hydratase A / 2-methylisocitrate dehydratase: AFR_10930. Then: Isocitrate <=> cis-Aconitate + H2O (R01900, EC 4.2.1.3). Catalysed by aconitate hydratase A / 2-methylisocitrate dehydratase: AFR_10930. Alternatively: Citrate <=> Isocitrate (R01324, EC 4.2.1.3). Catalysed by aconitate hydratase A / 2-methylisocitrate dehydratase: AFR_10930.
Step 3: Isocitrate => 2-Oxoglutarate. Isocitrate + NADP+ <=> Oxalosuccinate + NADPH + H+ (R01899, EC 1.1.1.42). Catalysed by isocitrate dehydrogenase: AFR_05140. Then: Oxalosuccinate <=> 2-Oxoglutarate + CO2 (R00268, EC 1.1.1.42). Catalysed by isocitrate dehydrogenase: AFR_05140. Alternatively: Isocitrate + NADP+ <=> 2-Oxoglutarate + CO2 + NADPH + H+ (R00267, EC 1.1.1.42). Catalysed by isocitrate dehydrogenase: AFR_05140.
Step 4: 2-Oxoglutarate + Enzyme N6-(lipoyl)lysine => [Dihydrolipoyllysine-residue succinyltransferase] S-succinyldihydrolipoyllysine. 2-Oxoglutarate + Thiamin diphosphate <=> 3-Carboxy-1-hydroxypropyl-ThPP + CO2 (R00621, EC 1.2.4.2). Catalysed by multifunctional 2-oxoglutarate metabolism enzyme: kgd (AFR_37970). Then: 3-Carboxy-1-hydroxypropyl-ThPP + Enzyme N6-(lipoyl)lysine <=> [Dihydrolipoyllysine-residue succinyltransferase] S-succinyldihydrolipoyllysine + Thiamin diphosphate (R03316, EC 1.2.4.2). Catalysed by multifunctional 2-oxoglutarate metabolism enzyme: kgd. Alternatively: 2-Oxoglutarate + Enzyme N6-(lipoyl)lysine <=> [Dihydrolipoyllysine-residue succinyltransferase] S-succinyldihydrolipoyllysine + CO2 (R01700, EC 1.2.4.2). Catalysed by multifunctional 2-oxoglutarate metabolism enzyme: kgd.
Step 5: [Dihydrolipoyllysine-residue succinyltransferase] S-succinyldihydrolipoyllysine <=> Succinyl-CoA + Enzyme N6-(dihydrolipoyl)lysine. Succinyl-CoA + Enzyme N6-(dihydrolipoyl)lysine <=> CoA + [Dihydrolipoyllysine-residue succinyltransferase] S-succinyldihydrolipoyllysine (R02570, EC 2.3.1.61). Catalysed by multifunctional 2-oxoglutarate metabolism enzyme: kgd.
Step 6: Enzyme N6-(dihydrolipoyl)lysine <=> Enzyme N6-(lipoyl)lysine. Enzyme N6-(dihydrolipoyl)lysine + NAD+ <=> Enzyme N6-(lipoyl)lysine + NADH + H+ (R07618, EC 1.8.1.4). Catalysed by dihydrolipoyl dehydrogenase: AFR_09260, AFR_25210.
  Alternative to steps 4-5: 2-Oxoglutarate <=> Succinyl-CoA. 2 Reduced ferredoxin + Succinyl-CoA + CO2 + 2 H+ <=> 2 Oxidized ferredoxin + 2-Oxoglutarate + CoA (R01197, EC 1.2.7.11, 1.2.7.3). Catalysed by 2-oxoglutarate/2-oxoacid ferredoxin oxidoreductase subunit alpha: AFR_40125; 2-oxoglutarate/2-oxoacid ferredoxin oxidoreductase subunit beta: AFR_40130.
Step 7: Succinyl-CoA <=> Succinate. ATP + Succinate + CoA <=> ADP + Orthophosphate + Succinyl-CoA (R00405, EC 6.2.1.5). Catalysed by succinyl-CoA synthetase alpha subunit: AFR_05095; succinyl-CoA synthetase beta subunit: sucC (AFR_05090).
Step 8: Succinate <=> Fumarate. Quinone + Succinate <=> Hydroquinone + Fumarate (R02164, EC 1.3.5.1). Catalysed by succinate dehydrogenase flavoprotein subunit: sdhA (AFR_38820), sdhA (AFR_09795); succinate dehydrogenase iron-sulfur subunit: AFR_09790, AFR_38825; succinate dehydrogenase cytochrome b subunit: AFR_09800.
Step 9: Fumarate <=> (S)-Malate. (S)-Malate <=> Fumarate + H2O (R01082, EC 4.2.1.2). Catalysed by fumarate hydratase, class I: AFR_41135; fumarate hydratase, class II: fumC2 (AFR_41115), fumC1 (AFR_29285).
Step 10: (S)-Malate <=> Oxaloacetate. (S)-Malate + NAD+ <=> Oxaloacetate + NADH + H+ (R00342, EC 1.1.1.37). Catalysed by malate dehydrogenase: AFR_05125.

Reaction sequence 2:
Step 1: Pyruvate + Thiamin diphosphate => 2-(alpha-Hydroxyethyl)thiamine diphosphate. Pyruvate + Thiamin diphosphate <=> 2-(alpha-Hydroxyethyl)thiamine diphosphate + CO2 (R00014, EC 1.2.4.1). Catalysed by pyruvate dehydrogenase E1 component: aceE (AFR_08765).
Step 2: 2-(alpha-Hydroxyethyl)thiamine diphosphate + Enzyme N6-(lipoyl)lysine <=> [Dihydrolipoyllysine-residue acetyltransferase] S-acetyldihydrolipoyllysine + Thiamin diphosphate (R03270, EC 1.2.4.1). Catalysed by pyruvate dehydrogenase E1 component: aceE.
Step 3: [Dihydrolipoyllysine-residue acetyltransferase] S-acetyldihydrolipoyllysine <=> Acetyl-CoA + Enzyme N6-(dihydrolipoyl)lysine. Acetyl-CoA + Enzyme N6-(dihydrolipoyl)lysine <=> CoA + [Dihydrolipoyllysine-residue acetyltransferase] S-acetyldihydrolipoyllysine (R02569, EC 2.3.1.12). Catalysed by pyruvate dehydrogenase E2 component (dihydrolipoyllysine-residue acetyltransferase): AFR_09255.
  Alternative to steps 1-3: Pyruvate => Acetyl-CoA. Pyruvate + CoA + NAD+ <=> Acetyl-CoA + CO2 + NADH + H+ (R00209, EC 1.2.1.104). Catalysed by pyruvate dehydrogenase E1 component: aceE; dihydrolipoyl dehydrogenase: AFR_09260, AFR_25210; pyruvate dehydrogenase E2 component (dihydrolipoyllysine-residue acetyltransferase): AFR_09255. Alternatively: 2 Reduced ferredoxin + Acetyl-CoA + CO2 + 2 H+ <=> 2 Oxidized ferredoxin + Pyruvate + CoA (R01196, EC 1.2.7.11). Catalysed by 2-oxoglutarate/2-oxoacid ferredoxin oxidoreductase subunit alpha: AFR_40125; 2-oxoglutarate/2-oxoacid ferredoxin oxidoreductase subunit beta: AFR_40130.
Step 4: Enzyme N6-(dihydrolipoyl)lysine <=> Enzyme N6-(lipoyl)lysine. Reaction R07618 (AFR_09260, AFR_25210), as in step 6 of reaction sequence 1.

Further reactions:
  Oxaloacetate => Phosphoenolpyruvate. GTP + Oxaloacetate <=> GDP + Phosphoenolpyruvate + CO2 (R00431, EC 4.1.1.32). Catalysed by phosphoenolpyruvate carboxykinase (GTP): AFR_39290.
  Oxaloacetate => Phosphoenolpyruvate. ITP + Oxaloacetate <=> IDP + Phosphoenolpyruvate + CO2 (R00726, EC 4.1.1.32). Catalysed by phosphoenolpyruvate carboxykinase (GTP): AFR_39290.

The pathway described above: Citrate cycle (TCA cycle) - Actinoplanes friuliensis
KEGG pathway afs00020
Class: Metabolism > Carbohydrate metabolism

Modules complete in this genome:
  Citrate cycle, first carbon oxidation, oxaloacetate => 2-oxoglutarate (M00010)
  Citrate cycle, second carbon oxidation, 2-oxoglutarate => oxaloacetate (M00011)
  Gluconeogenesis, oxaloacetate => fructose-6P (M00003)
  Citrate cycle (TCA cycle, Krebs cycle) (M00009)
  Pyruvate oxidation, pyruvate => acetyl-CoA (M00307)
